One subsystem of EMBL GEMs Salinispora arenicola CNS 205, a genome-scale metabolic model of Salinispora arenicola CNS 205: 8 reactions and 4 genes.
The model file names no subsystems; reactions are grouped by the subsystem or pathway that their identifiers have in BiGG, VMH, KEGG or MetaCyc, so a group may be only a fragment of its pathway.

reaction | equation | compartment | EC | gene rule | PMID
Alpha amylase | Starch -> Dextrin | extracellular space | 3.2.1.1 | WP_012183021.1 | -
Aldehyde dehydrogenase  propanal  NAD | H2O + NAD+ + Propanal -> 2 H+ + NADH + Propionate (n-C3:0) | cytosol | - | WP_012181000.1 | -
Glyoxalate carboligase | 2 Glyoxylate + H+ -> CO2 + 2 Hydroxy 3 oxopropanoate | cytosol | 4.1.1.47 | WP_016816817.1 | -
2 hydroxy 3 oxopropionate reductase  NAD | (R)-Glycerate + NAD+ <-> H+ + NADH + 2 Hydroxy 3 oxopropanoate | cytosol | 1.1.1, 1.1.1.60 | - | -
Inositol catabolic reactions  lumped | ATP + 2-Inosose -> ADP + Dihydroxyacetone phosphate + 2 H+ + Malonate semialdehyde | cytosol | - | - | -
Methyl cis aconitase | 2-Methylcitrate <-> Methylisocitrate | cytosol | - | - | -
B phosphoglucomutase | Beta D glucose 6 phosphate <-> Beta D Glucose 1 phosphate | cytosol | 5.4.2.6 | - | -
Salicin 6 phosphate glucohydrolase | H2O + Salicin 6-phosphate -> D-Glucose 6-phosphate + 2 Hydroxymethyl phenol | cytosol | 3.2.1.86 | WP_012181713.1 | -

Subsystem: Carbohydrates and related molecules